A KEGG organism pathway
Organism: Priestia filamentosa (Prokaryotes > Bacteria > Bacilli > Priestia)
The steps and any description are KEGG's general ones. This genome's genes are matched to them by orthology.

[Genes]
* BEH_19815: 5-formyltetrahydrofolate cyclo-ligase [K01934; EC 6.3.3.2]
* BEH_06125: dihydrofolate reductase [K00287; EC 1.5.1.3]
* BEH_23440: serine hydroxymethyltransferase [K00600; EC 2.1.2.1]
* BEH_06120: thymidylate synthase [K00560; EC 2.1.1.45]
* BEH_07995: thymidylate synthase [K00560; EC 2.1.1.45]
* BEH_23840: homocysteine S-methyltransferase [K00547; EC 2.1.1.10]
* BEH_04985: methionine synthase [K00548; EC 2.1.1.13]

Name of this pathway: Folate transport and metabolism - Priestia filamentosa
KEGG pathway beo04981
Class: Organismal Systems > Digestive system
